Target: A6J371
Organism: Rattus norvegicus (translated from human by orthology)
Identifier: A6J371

Regulation collected from pathway and interaction resources:
1. A6J371 acts on A6J371 [CellChatDB; PMID 32694982, 35253643]
2. Cntn1 (Contactin-1) acts on A6J371 [Cellinker; PMID 32589946]